L-methionine salvage cycle I (bacteria and plants)

Organism: Thellungiella parvula
Source: TparvulaCyc enzyme list, placed on PMN pathways by enzyme name (computationally predicted pathway/genome database)

Reaction steps:
[S-adenosyl-L-methionine biosynthesis]
1. ATP + L-methionine + H2O => S-adenosyl-L-methionine + phosphate + diphosphate (EC 2.5.1.6; S-ADENMETSYN-RXN)
   enzyme: methionine adenosyltransferase, encoded by TP3G15570, TP4G19160, TP4G29070, TP6G01690
[spermidine biosynthesis I]
2. S-adenosyl-L-methionine + H+ => S-adenosyl 3-(methylsulfanyl)propylamine + CO2 (EC 4.1.1.50; SAMDECARB-RXN)
   enzyme: S-adenosylmethionine decarboxylase, encoded by TP6G25460, TP6G28160, TP2G14830, TP3G01500
3. putrescine + S-adenosyl 3-(methylsulfanyl)propylamine => H+ + spermidine + S-methyl-5'-thioadenosine (EC 2.5.1.16; SPERMIDINESYN-RXN)
   enzyme: spermidine synthase, encoded by TP6G38170, TP5G25440, TP1G21190, TP6G15290
[S-methyl-5'-thioadenosine degradation I]
4. S-methyl-5'-thioadenosine + H2O => 5-(methylsulfanyl)-D-ribose + adenine (EC 3.2.2.9, 3.2.2.16; METHYLTHIOADENOSINE-NUCLEOSIDASE-RXN)
   no enzyme is linked to this step in the database
5. ATP + 5-(methylsulfanyl)-D-ribose => H+ + ADP + S-methyl-5-thio-α-D-ribose 1-phosphate (EC 2.7.1.100; 5-METHYLTHIORIBOSE-KINASE-RXN)
   enzyme: MTR kinase, encoded by TP1G36700

Genes (13): TP3G15570, TP4G19160, TP4G29070, TP6G01690, TP6G25460, TP6G28160, TP2G14830, TP3G01500, TP6G38170, TP5G25440, TP1G21190, TP6G15290, TP1G36700

Identifier: PWY-7528
Synonyms: 5'-methylthioadenosine cycle; MTA cycle; Yang cycle
Pathway class: L-methionine Salvage
Sub-pathways: S-methyl-5'-thioadenosine degradation I; spermidine biosynthesis I; S-adenosyl-L-methionine biosynthesis
Evidence in the reference record: computational

Summary (from the reference record of this pathway):
The biosynthesis of several important metabolites involves the consumption of L-methionine through the utilization of S-adenosyl-L-methionine (SAM), in a reaction that releases S-methyl-5'-thioadenosine (MTA). These metabilites include polyamines (see spermine biosynthesis, spermidine biosynthesis I and aminopropylcadaverine biosynthesis), ethene (see ethylene biosynthesis I (plants)), and bacterial auto-inducers (see autoinducer AI-1 biosynthesis). S-methyl-5'-thioadenosine is a strong inhibitor of polyamine biosynthesis and transmethylation reactions, and its concentration is tightly regulated through the methionine salvage cycle, where MTA is recycled through a series of reactions back to L-methionine. The methionine salvage pathway, also called the Yang cycle, is present with some variations in all types of organisms [PMID 19946895] (Escherichia coli is a notorious exception). It has been partially characterized from a number of organisms, including bacteria [PMID 8227039, 7852397, 8694776, 9880484, 11371200], plants, yeast [PMID 3906034], protozoal parasites [PMID 8585735, 11443076] and rat [PMID 7007366, 7068632, 7852397]. The pathway was best studied in the Gram-negative bacterium Klebsiella pneumoniae. While most of the pathway is conserved among all organisms, several variants exist that differ in the initial steps of the pathway, between S-methyl-5'-thioadenosine (MTA) and 5-(methylthio)ribulose 1-phosphate (MTRP). These variants, describing bacteria and plants, higher eukaryotes, and protozoa, are described by several pathways under S-methyl-5'-thioadenosine Degradation. This metabolic differences in the early steps of the methionine salvage pathway are being exploited for developing new drugs targeted against pathogenic microorganisms [PMID 2854458, 2153115, 1929327]. Several variants of the methionine salvage cycle are available in MetaCyc. The pathway shown here operates in bacteria and plants and includes polyamine biosynthesis. About This Pathway The pathway shown here depicts the formation of MTA by the production of the polyamine spermidine, although MTA is also formed during the biosynthesis of other polyamines. Unlike in higher eukaryotes, where the recycling of MTA to methionine starts with phosphorolytic cleavage by EC 2.4.2.28, S-methyl-5′-thioadenosine phosphorylase to yield S-(methyl-5-thio-α-D-ribose 1-phosphate, in most bacteria and plants this conversion is achieved by the action of two enzymes - EC 3.2.2.16, methylthioadenosine nucleosidase and EC 2.7.1.100, S-methyl-5-thioribose kinase, via the intermediate S-methyl-5-thio-D-ribose [PMID 8694776, 10574451] (see S-methyl-5'-thioadenosine degradation I). Once S-(methyl-5-thio-α-D-ribose 1-phosphate is formed, it is recycled back to L-methionine in 6 steps, comprising an isomerase, a dehydratase, an enolase, a phosphatase, an oxygenase, and a transaminase. The last enzyme, a glutamine-dependent transaminase, produces the byproduct 2-oxoglutaramate, which is believed to be toxic. Thus an additional enzyme, an ω-amidase that converts the latter to 2-oxoglutarate, is also considered a part of the pathway [PMID 24837359]. A few notes of interest about the enzymes of this pathway At least in some strains, such as Bacillus subtilis, EC 5.3.2.5, 2,3-diketo-5-methylthiopentyl-1-phosphate enolase, is a one of the few members of the RubisCO protein family [PMID 17352497]. The reaction catalyzed by EC 1.13.11.54, acireductone dioxygenase [iron(II)-requiring], can occur non-enzymatically in the presence of air. It is yet unknown whether the non-enzymatic reaction occurs in vivo [PMID 7852397]. If the enzyme that usually catalyzes this reaction binds a Ni2+ instead of Fe2+, it catalyzes a different reaction (EC 1.13.11.53, acireductone dioxygenase (Ni2+-requiring)), forming a shunt of the methionine salvage pathway (see 3-methylthiopropanoate biosynthesis) [PMID 7852397, 9880484, 11371200]. While the purpose of this shunt is yet unknown, it has been suggested that it may provide a mechanism for regulating L-methionine levels in vivo [PMID 11371200]. In some organisms, such as Klebsiella oxytoca, the reactions catalyzed by EC 5.3.2.5, 2,3-diketo-5-methylthiopentyl-1-phosphate enolase (MtnW) and EC 3.1.3.87, 2-hydroxy-3-keto-5-methylthiopentenyl-1-phosphate phosphatase (MtnX) are catalyzed by a single enzyme, EC 3.1.3.77, acireductone synthase (MtnC).
